One subsystem of EMBL GEMs Vibrio mangrovi CECT 7927, a genome-scale metabolic model of Vibrio mangrovi CECT 7927: 29 reactions and 46 genes.
The model file names no subsystems; reactions are grouped by the subsystem or pathway that their identifiers have in BiGG, VMH, KEGG or MetaCyc, so a group may be only a fragment of its pathway.

reaction | equation | compartment | EC | gene rule | PMID
ATP synthase (four protons for one ATP) (periplasm) | ADP [cytosol] + Phosphate [cytosol] + 4 H+ [periplasm] => ATP [cytosol] + 3 H+ [cytosol] + H2O [cytosol] | several | 3.6.3.14 | WP_038180493.1 and WP_087482684.1 and WP_087482685.1 and WP_087482686.1 and WP_087482687.1 and WP_087482688.1 and WP_087482689.1 and WP_087482690.1 | -
Calcium transport via ABC system | ATP [cytosol] + H2O [cytosol] + Calcium [extracellular space] => ADP [cytosol] + Calcium [cytosol] + H+ [cytosol] + Phosphate [cytosol] | several | 3.6.3.8 | WP_087482900.1 | -
Cytochrome oxidase bd (ubiquinol-8: 2 protons) | 2 H+ [cytosol] + 0.5 O2 [cytosol] + Ubiquinol-8 [cytosol] => H2O [cytosol] + Ubiquinone-8 [cytosol] + 2 H+ [extracellular space] | several | - | WP_087479514.1 and WP_087479515.1 | -
Cytochrome oxidase bd (ubiquinol-8: 2 protons) (periplasm) | 2 H+ [cytosol] + 0.5 O2 [cytosol] + Ubiquinol-8 [cytosol] => H2O [cytosol] + Ubiquinone-8 [cytosol] + 2 H+ [periplasm] | several | - | WP_087479514.1 and WP_087479515.1 | -
Cytochrome oxidase bo3 (ubiquinol-8: 2.5 protons) | 2.5 H+ [cytosol] + 0.5 O2 [cytosol] + Ubiquinol-8 [cytosol] => H2O [cytosol] + Ubiquinone-8 [cytosol] + 2.5 H+ [extracellular space] | several | - | WP_087481780.1 and WP_087481781.1 and WP_087481782.1 and WP_087481783.1 | -
Cytochrome oxidase bo3 (ubiquinol-8: 4 protons) (periplasm) | 4 H+ [cytosol] + 0.5 O2 [cytosol] + Ubiquinol-8 [cytosol] => H2O [cytosol] + Ubiquinone-8 [cytosol] + 4 H+ [periplasm] | several | - | WP_087481780.1 and WP_087481781.1 and WP_087481782.1 and WP_087481783.1 | -
Formate dehydrogenase (quinone-8: 2 protons) | Formate [cytosol] + 3 H+ [cytosol] + Ubiquinone-8 [cytosol] => CO2 [cytosol] + Ubiquinol-8 [cytosol] + 2 H+ [extracellular space] | several | 1.2.2.1 | WP_087482543.1 | -
Glycerol-3-phosphate dehydrogenase (ubiquinone-8) | Glycerol 3-phosphate + Ubiquinone-8 => Dihydroxyacetone phosphate + Ubiquinol-8 | cytosol | - | WP_087483080.1 or (WP_087481732.1 and WP_087481733.1) or (WP_087481732.1 and WP_087481733.1 and WP_087481734.1) | -
L-Lactate dehydrogenase (ubiquinone) | L-Lactate + Ubiquinone-8 => Pyruvate + Ubiquinol-8 | cytosol | 1.1.2.3 | WP_087481809.1 and WP_087481810.1 and WP_087481811.1 | -
NADH dehydrogenase (ubiquinone-8 ) | H+ + NADH + Ubiquinone-8 => NAD+ + Ubiquinol-8 | cytosol | - | WP_087479551.1 or WP_087482266.1 | -
NADPH Quinone Reductase (Ubiquinone-8) | H+ + NADPH + Ubiquinone-8 => NADP+ + Ubiquinol-8 | cytosol | - | WP_087480263.1 | -
NAD transhydrogenase | NAD+ + NADPH => NADH + NADP+ | cytosol | 1.6.1.3 | WP_087481889.1 or (WP_087480816.1 and WP_087480817.1) | -
Nitrite Reductase (NADH) | 5 H+ + 3 NADH + Nitrite => 2 H2O + 3 NAD+ + Ammonium | cytosol | 1.7.1.4 | (WP_087478957.1 and WP_087480037.1) or (WP_087479106.1 and WP_087479107.1) | -
Succinate dehyrdogenase | FADH2 + Ubiquinone-8 => FAD + Ubiquinol-8 | cytosol | - | WP_087480534.1 and WP_087480535.1 and WP_087480536.1 and WP_087480537.1 | -
NAD(P) transhydrogenase | NADH [cytosol] + NADP+ [cytosol] + 2 H+ [extracellular space] => 2 H+ [cytosol] + NAD+ [cytosol] + NADPH [cytosol] | several | 1.6.1.1 | WP_087480816.1 and WP_087480817.1 | -
NAD(P) transhydrogenase (periplasm) | NADH [cytosol] + NADP+ [cytosol] + 2 H+ [periplasm] => 2 H+ [cytosol] + NAD+ [cytosol] + NADPH [cytosol] | several | 1.6.1.1 | WP_087480816.1 and WP_087480817.1 | -
Thioredoxin reductase (NADPH) | H+ + NADPH + Oxidized thioredoxin => NADP+ + Reduced thioredoxin | cytosol | 1.8.1.9 | WP_087479443.1 or WP_087480876.1 or WP_087481143.1 or (WP_087479443.1 and WP_087481143.1) or (WP_087479443.1 and WP_087481663.1) | -
Cytochrome oxidase bd (menaquinol-8: 2 protons) (periplasm) | 2 H+ [cytosol] + Menaquinol 8 [cytosol] + 0.5 O2 [cytosol] => H2O [cytosol] + Menaquinone 8 [cytosol] + 2 H+ [periplasm] | several | - | WP_087479514.1 and WP_087479515.1 | -
Glycerol-3-phosphate dehydrogenase (menaquinone-8) | Glycerol 3-phosphate + Menaquinone 8 => Dihydroxyacetone phosphate + Menaquinol 8 | cytosol | - | (WP_087481732.1 and WP_087481733.1) or (WP_087481732.1 and WP_087481733.1 and WP_087481734.1) | -
Trimethylamine N-oxide reductase (menaquinol 8) (periplasm) | Menaquinol 8 [cytosol] + H+ [periplasm] + Trimethylamine N-oxide [periplasm] => Menaquinone 8 [cytosol] + H2O [periplasm] + Trimethylamine [periplasm] | several | - | - | -
L-Lactate dehydrogenase (menaquinone) | L-Lactate + Menaquinone 8 => Menaquinol 8 + Pyruvate | cytosol | 1.1.2.3 | WP_087481809.1 and WP_087481810.1 and WP_087481811.1 | -
NADH dehydrogenase (menaquinone-8 & 0 protons) | H+ + Menaquinone 8 + NADH => Menaquinol 8 + NAD+ | cytosol | - | WP_087479551.1 or WP_087480478.1 | -
NADPH Quinone Reductase (Menaquinone-8) | H+ + Menaquinone 8 + NADPH => Menaquinol 8 + NADP+ | cytosol | - | WP_087480478.1 | -
Dimethyl sulfoxide reductase (Demethylmenaquinol 8) (periplasm) | 2-Demethylmenaquinol 8 [cytosol] + Dimethyl sulfoxide [periplasm] => 2-Demethylmenaquinone 8 [cytosol] + Dimethyl sulfide [periplasm] + H2O [periplasm] | several | - | - | -
Glycerol-3-phosphate dehydrogenase (demethylmenaquinone-8) | 2-Demethylmenaquinone 8 + Glycerol 3-phosphate => 2-Demethylmenaquinol 8 + Dihydroxyacetone phosphate | cytosol | 1.1.99.5 | (WP_087481732.1 and WP_087481733.1) or (WP_087481732.1 and WP_087481733.1 and WP_087481734.1) | -
Tetrathionate Dehydrogenase Demethylmenaquinol 8 periplasm | 2-Demethylmenaquinol 8 [cytosol] + Tetrathionate [periplasm] => 2-Demethylmenaquinone 8 [cytosol] + 2 H+ [periplasm] + 2 Thiosulfate [periplasm] | several | - | - | -
NADH dehydrogenase (demethylmenaquinone-8 & 0 protons) | 2-Demethylmenaquinone 8 + H+ + NADH => 2-Demethylmenaquinol 8 + NAD+ | cytosol | - | WP_087479551.1 | -
Fumarate reductase | Fumarate + Ubiquinol-8 => Ubiquinone-8 + Succinate | cytosol | - | WP_087482240.1 and WP_087482876.1 and WP_087483079.1 and WP_087483083.1 | -
Succinate dehydrogenase (irreversible) | Ubiquinone-8 + Succinate => Fumarate + Ubiquinol-8 | cytosol | - | WP_087480534.1 and WP_087480535.1 and WP_087480536.1 and WP_087480537.1 | -

Genes: WP_038180493.1, WP_087482684.1, WP_087482685.1, WP_087482686.1, WP_087482687.1, WP_087482688.1, WP_087482689.1, WP_087482690.1, WP_087482900.1, WP_087479514.1, WP_087479515.1, WP_087481780.1, WP_087481781.1, WP_087481782.1, WP_087481783.1, WP_087482543.1, WP_087482240.1, WP_087482876.1, WP_087483079.1, WP_087483083.1, WP_087483080.1, WP_087481732.1, WP_087481733.1, WP_087481734.1, WP_087481809.1, WP_087481810.1, WP_087481811.1, WP_087479551.1, WP_087480478.1, WP_087482266.1, WP_087480263.1, WP_087481889.1, WP_087480816.1, WP_087480817.1, WP_087478957.1, WP_087480037.1, WP_087479106.1, WP_087479107.1, WP_087480534.1, WP_087480535.1, WP_087480536.1, WP_087480537.1, WP_087479443.1, WP_087480876.1, WP_087481143.1, WP_087481663.1

Subsystem: Oxidative Phosphorylation